CTP biosynthesis via de novo pathway in Arundinibacter roseus

Class: Pyrimidine metabolism. Proteins placed by automatic annotation (unreviewed entries).

Sub-pathway: UDP from UMP (UMPK route)
Step 1 of 1: UMP kinase (EC 2.7.4.22). Genes: pyrH (EZE20_22945, A0A4R4JV88)
  UMP + ATP = UDP + ADP [RHEA:24400]

Sub-pathway: CTP from UDP
Step 2 of 2: CTP synthase (glutamine hydrolyzing) (EC 6.3.4.2). Genes: pyrG (EZE20_13070, A0A4R4KCW3)
  UTP + L-glutamine + ATP + H2O = CTP + L-glutamate + ADP + phosphate + 2 H(+) [RHEA:26426]
  L-glutamine + H2O = L-glutamate + NH4(+) [RHEA:15889]
  UTP + NH4(+) + ATP = CTP + ADP + phosphate + 2 H(+) [RHEA:16597]
